Organism: Aspergillus nidulans FGSC A4. Proteins placed by automatic annotation (unreviewed entries).

Sub-pathway: dehydro-D-arabinono-1,4-lactone from D-arabinose
Step 2 of 2: D-arabinono-1,4-lactone oxidase (EC 1.1.3.37). Genes: ANIA_00836 (Q5BF44)
  D-arabinono-1,4-lactone + O2 = dehydro-D-arabinono-1,4-lactone + H2O2 + H(+) [RHEA:23756]

Not placed at a step:
Other members. Genes: ANIA_02835 (C8VJF3)

Pathway: D-erythroascorbate biosynthesis (cofactor biosynthesis) in Aspergillus nidulans FGSC A4.
